Protein modification > phosphorylation > TKL kinase superfamily > LRR-XII kinase
Arabidopsis thaliana, MapMan bin assignment (Mercator4 X4, Ensembl Plants 39)

Identifier: 18.8.1.12
Parent bin: Protein modification > phosphorylation > TKL kinase superfamily

Genes assigned to this bin (10):
AT1G35710 AT2G24130 AT3G47090 AT3G47110 AT3G47570 AT3G47580 AT4G08850 AT4G20790 EFR FLS2
